Folate transport and metabolism - Parvimonas micra
KEGG pathway pmic04981
Organism: Parvimonas micra (Prokaryotes > Bacteria > other Bacillota > Parvimonas)
Genes are placed on KEGG's reference pathway by orthology. The organism may not use every step.
Class: Organismal Systems > Digestive system

[Genes]
* NW74_03195: 5-formyltetrahydrofolate cyclo-ligase [K01934; EC 6.3.3.2]
* NW74_06220: dihydrofolate reductase [K00287; EC 1.5.1.3]
* NW74_03360: serine hydroxymethyltransferase [K00600; EC 2.1.2.1]
* NW74_01475: thymidylate synthase [K00560; EC 2.1.1.45]
